RNA degradation - Pseudoalteromonas tetraodonis
KEGG pathway ptd03018
Organism: Pseudoalteromonas tetraodonis (Prokaryotes > Bacteria > other Gammaproteobacteria > Pseudoalteromonas)
The steps and any description are KEGG's general ones. This genome's genes are matched to them by orthology.
Class: Genetic Information Processing > Folding, sorting and degradation

The correct processing, quality control and turnover of cellular RNA molecules are critical to many aspects in the expression of genetic information. In eukaryotes, two major pathways of mRNA decay exist and both pathways are initiated by poly(A) shortening of the mRNA. In the 5' to 3' pathway, this is followed by decapping which then permits the 5' to 3' exonucleolytic degradation of transcripts. In the 3' to 5' pathway, the exosome, a large multisubunit complex, plays a key role. The exosome exists in archaeal cells, too. In bacteria, endoribonuclease E, a key enzyme involved in RNA decay and processing, organizes a protein complex called degradosome. RNase E or R interacts with the phosphate-dependent exoribonuclease polynucleotide phosphorylase, DEAD-box helicases, and additional factors in the RNA-degrading complex.

## Genes
pfkA (PTET_a1781): 6-phosphofructokinase 1 [K00850; EC 2.7.1.11]
pnp (PTET_a1211): polyribonucleotide nucleotidyltransferase [K00962; EC 2.7.7.8]
pcnB (PTET_a2799): poly(A) polymerase [K00970; EC 2.7.7.19]
eno (PTET_a2630): enolase [K01689; EC 4.2.1.11]
rho (PTET_a0129): transcription termination factor Rho [K03628]
recQ (PTET_a2917): ATP-dependent DNA helicase RecQ [K03654; EC 5.6.2.4]
recQ (PTET_b0178): ATP-dependent DNA helicase RecQ [K03654; EC 5.6.2.4]
hfq (PTET_a3233): host factor-I protein [K03666]
rhlB (PTET_a0131): ATP-dependent RNA helicase RhlB [K03732; EC 5.6.2.7]
dnaK (PTET_b0538): molecular chaperone DnaK [K04043]
groEL (PTET_a3247): chaperonin GroEL [K04077; EC 5.6.1.7]
deaD (PTET_a1197): ATP-dependent RNA helicase DeaD [K05592; EC 5.6.2.7]
rne (PTET_a1436): ribonuclease E [K08300; EC 3.1.26.12]
nudH (PTET_a2626): putative (di)nucleoside polyphosphate hydrolase [K08311; EC 3.6.1.-]
rhlE (PTET_a1268): ATP-dependent RNA helicase RhlE [K11927; EC 5.6.2.7]
PTET_a2758: hypothetical protein [K11927; EC 5.6.2.7]
PTET_a3508: hypothetical protein [K11927; EC 5.6.2.7]
PTET_b0605: hypothetical protein [K11927; EC 5.6.2.7]
vacB (PTET_a0590): ribonuclease R [K12573; EC 3.1.13.1]
